Lipopolysaccharide biosynthesis in Sphingomonas ginkgonis

Class: Bacterial outer membrane biogenesis. Proteins placed by automatic annotation (unreviewed entries).

Member: 3-deoxy-8-phosphooctulonate synthase (EC 2.5.1.55). Genes: kdsA (HMF7854_05720, A0A429V8X0)
  D-arabinose 5-phosphate + phosphoenolpyruvate + H2O = 3-deoxy-alpha-D-manno-2-octulosonate-8-phosphate + phosphate [RHEA:14053]
